Molybdopterin biosynthesis in Pseudomonas cavernicola

Class: Cofactor biosynthesis. Proteins placed by automatic annotation (unreviewed entries).

Member: molybdopterin synthase (EC 2.8.1.12). Genes: moaE (D3879_23905, A0A418X8U3), moaE (D3879_20140, A0A418XDC5)
  2 [molybdopterin-synthase sulfur-carrier protein]-C-terminal-Gly-aminoethanethioate + cyclic pyranopterin phosphate + H2O = molybdopterin + 2 [molybdopterin-synthase sulfur-carrier protein]-C-terminal Gly-Gly + 2 H(+) [RHEA:26333]
Member: molybdopterin molybdotransferase (EC 2.10.1.1). Genes: D3879_23920 (A0A418X8U2), D3879_10955 (A0A418XML2)
  adenylyl-molybdopterin + molybdate = Mo-molybdopterin + AMP + H(+) [RHEA:35047]
Member: GTP 3',8-cyclase (EC 4.1.99.22). Genes: moaA (D3879_24000, A0A418X972), moaA (D3879_17180, A0A418XBA5), moaA (D3879_10575, A0A418XMF0)
  GTP + AH2 + S-adenosyl-L-methionine = (8S)-3',8-cyclo-7,8-dihydroguanosine 5'-triphosphate + 5'-deoxyadenosine + L-methionine + A + H(+) [RHEA:49576]
Member: cyclic pyranopterin monophosphate synthase (EC 4.6.1.17). Genes: moaC (D3879_23890, A0A418X8V8), moaC (D3879_20150, A0A418XCV4)
  (8S)-3',8-cyclo-7,8-dihydroguanosine 5'-triphosphate = cyclic pyranopterin phosphate + diphosphate [RHEA:49580]
Other members. Genes: moaB (D3879_23915, A0A418X8S7), moaB (D3879_10960, A0A418XMP3)
